Pyruvate oxidation in Cupriavidus necator N-1

Genome GCF_000219215.1 (Betaproteobacteria); 5 of 10 orthologous groups present.

- AcoB, Pyruvate/2-oxoglutarate/acetoin dehydrogenase complex, dehydrogenase (E1) component, beta subunit (COG0022; EC 1.2.4.1): CNE_RS18755 (WP_013951850.1, 338 aa), CNE_RS28870 (WP_013953835.1, 325 aa)
- AceF, Pyruvate/2-oxoglutarate dehydrogenase complex, dihydrolipoamide acyltransferase (E2) component (COG0508; EC 2.3.1.12): CNE_RS06815 (WP_013956391.1, 558 aa), CNE_RS06825 (WP_013956393.1, 594 aa), CNE_RS10865 (WP_013957186.1, 419 aa), CNE_RS18760 (WP_013951851.1, 374 aa), CNE_RS28875 (WP_013953836.1, 372 aa)
- PorG, Pyruvate:ferredoxin oxidoreductase or related 2-oxoacid:ferredoxin oxidoreductase, gamma subunit (COG1014; EC 1.2.7.1): CNE_RS06035 (WP_013956244.1, 1188 aa), CNE_RS17075 (WP_013958297.1, 1197 aa), CNE_RS24420 (WP_049800641.1, 333 aa), CNE_RS27585 (WP_013953584.1, 1192 aa), CNE_RS28210 (WP_013953703.1, 504 aa), CNE_RS32035 (WP_269148759.1, 1178 aa), CNE_RS32075 (WP_013958900.1, 1164 aa)
- AcoA, TPP-dependent pyruvate or acetoin dehydrogenase subunit alpha (COG1071; EC 1.2.4.1): CNE_RS18750 (WP_013951849.1, 333 aa), CNE_RS28865 (WP_013953834.1, 361 aa)
- AceE, Pyruvate dehydrogenase complex, dehydrogenase (E1) component (COG2609; EC 1.2.4.1): CNE_RS06810 (WP_013956390.1, 895 aa), CNE_RS24285 (WP_013952931.1, 898 aa), CNE_RS36900 (WP_013954140.1, 892 aa), CNE_RS37825 (WP_013954336.1, 898 aa)
Not found in this genome: PorA (COG0674), PorB (COG1013), PorD (COG1144), PflD (COG1882), PDC1 (COG3961)
